Organism: Lactiplantibacillus fabifermentans DSM 21115. Proteins placed by automatic annotation (unreviewed entries).

Other members. Genes: DY78_GL002338 (A0A0R2NW15)

Pathway: sucrose metabolism (glycan biosynthesis) in Lactiplantibacillus fabifermentans DSM 21115.
